A KEGG organism pathway
Organism: Spirosoma radiotolerans (Prokaryotes > Bacteria > Bacteroidota > Spirosoma)
Derived from the reference map by orthology, which does not show that the pathway is active here.
Only part of this genome's gene assignments is listed here.

## Reaction sequence 1
1. L-Serine => O-Acetyl-L-serine. L-Serine + Acetyl-CoA <=> O-Acetyl-L-serine + CoA (R00586, EC 2.3.1.30). Catalysed by serine O-acetyltransferase: SD10_10225.
2. O-Acetyl-L-serine + Hydrogen sulfide => L-Cysteine. O-Acetyl-L-serine + Hydrogen sulfide <=> L-Cysteine + Acetate (R00897, EC 2.5.1.47). Catalysed by cysteine synthase: SD10_10220, SD10_22550.

## Reaction sequence 2 (genes listed for only part of it)
1. Sulfate <=> Adenylyl sulfate. ATP + Sulfate <=> Diphosphate + Adenylyl sulfate (R00529, EC 2.7.7.4). Catalysed by sulfate adenylyltransferase subunit 1: SD10_10995; sulfate adenylyltransferase subunit 2: SD10_11000.
2. Adenylyl sulfate => 3'-Phosphoadenylyl sulfate. Reaction R00509.
3. 3'-Phosphoadenylyl sulfate => Sulfite. Thioredoxin + 3'-Phosphoadenylyl sulfate <=> Thioredoxin disulfide + Sulfite + Adenosine 3',5'-bisphosphate (R02021, EC 1.8.4.8). Catalysed by phosphoadenosine phosphosulfate reductase: SD10_11005.
4. Sulfite <=> Hydrogen sulfide. Hydrogen sulfide + 6 Oxidized ferredoxin + 3 H2O <=> Sulfite + 6 Reduced ferredoxin + 6 H+ (R00859, EC 1.8.7.1). Catalysed by sulfite reductase (ferredoxin): SD10_12400.

## Further reactions
Thiosulfate => Tetrathionate. 2 Thiosulfate + Decylubiquinone <=> Tetrathionate + Decylubiquinol (R07177, EC 1.8.5.2). Catalysed by thiosulfate dehydrogenase (quinone) large subunit: SD10_19800.
3'-Phosphoadenylyl sulfate => Adenylyl sulfate. 3'-Phosphoadenylyl sulfate + H2O <=> Adenylyl sulfate + Orthophosphate (R00508, EC 3.1.3.7). Catalysed by bifunctional oligoribonuclease and PAP phosphatase NrnA: SD10_22880.
O-Succinyl-L-homoserine + Hydrogen sulfide => Succinate + L-Homocysteine. O-Succinyl-L-homoserine + Hydrogen sulfide <=> L-Homocysteine + Succinate (R01288, EC 2.5.1.48). Catalysed by cystathionine gamma-synthase: SD10_13845, SD10_17720.
L-Homoserine => O-Succinyl-L-homoserine. Succinyl-CoA + L-Homoserine <=> CoA + O-Succinyl-L-homoserine (R01777, EC 2.3.1.46). Catalysed by homoserine O-acetyltransferase/O-succinyltransferase: SD10_04460.
Alkanesulfonate => Sulfite. Alkanesulfonate + Reduced FMN + Oxygen <=> Aldehyde + FMN + Sulfite + H2O (R07210, EC 1.14.14.5). Catalysed by alkanesulfonate monooxygenase: SD10_10170.
Methanesulfonic acid => Sulfite. Methanesulfonic acid + Reduced FMN + Oxygen <=> FMN + Sulfite + H2O + Formaldehyde (R10206, EC 1.14.14.34, 1.14.14.5). Catalysed by alkanesulfonate monooxygenase: SD10_10170.

The pathway described above: Sulfur metabolism - Spirosoma radiotolerans
KEGG pathway srd00920
Class: Metabolism > Energy metabolism

Sulfur is an essential element for life and the metabolism of organic sulfur compounds plays an important role in the global sulfur cycle. Sulfur occurs in various oxidation states ranging from +6 in sulfate to -2 in sulfide (H2S). Sulfate reduction can occur in both an energy consuming assimilatory pathway and an energy producing dissimilatory pathway. The assimilatory pathway, which is found in a wide range of organisms, produces reduced sulfur compounds for the biosynthesis of S-containing amino acids and does not lead to direct excretion of sulfide. In the dissimilatory pathway, which is restricted to obligatory anaerobic bacterial and archaeal lineages, sulfate (or sulfur) is the terminal electron acceptor of the respiratory chain producing large quantities of inorganic sulfide. Both pathways start from the activation of sulfate by reaction with ATP to form adenylyl sulfate (APS). In the assimilatory pathway APS is converted to 3'-phosphoadenylyl sulfate (PAPS) and then reduced to sulfite, and sulfite is further reduced to sulfide by the assimilatory sulfite reductase. In the dissimilatory pathway APS is directly reduced to sulfite, and sulfite is further reduced to sulfide by the dissimilatory sulfite reductase. The capacity for oxidation of sulfur is quite widespread among bacteria and archaea, comprising phototrophs and chemolithoautotrophs. The SOX (sulfur-oxidation) system is a well-known sulfur oxidation pathway and is found in both photosynthetic and non-photosynthetic sulfur-oxidizing bacteria. Green sulfur bacteria and purple sulfur bacteria carry out anoxygenic photosynthesis with reduced sulfur compounds such as sulfide and elemental sulfur, as well as thiosulfate (in some species with the SOX system), as the electron donor for photoautotrophic growth. In some chemolithoautotrophic sulfur oxidizers (such as Thiobacillus denitrificans), it has been suggested that dissimilatory sulfur reduction enzymes operate in the reverse direction, forming a sulfur oxidation pathway from sulfite to APS and then to sulfate.

## Modules complete in this genome
Cysteine biosynthesis, serine => cysteine (M00021)
